Organism: Citrus clementina
Source: MapMan bin assignment (PLAZA 5.0)

Genes assigned to this bin (1):
- LOC18055016 (nuclear pore complex protein NUP85)

MapMan bin: Protein translocation > nucleus > nucleocytoplasmic transport > nuclear pore complex (NPC) > outer ring > scaffold nucleoporin (NUP75/85)
Identifier: 23.5.1.1.1.5
Parent bin: Protein translocation > nucleus > nucleocytoplasmic transport > nuclear pore complex (NPC) > outer ring
